Cell cycle organisation > DNA replication > preinitiation > origin recognition complex > component ORC5
Ceratophyllum demersum, MapMan bin assignment (PLAZA 5.0)

Identifier: 13.2.1.1.5
Parent bin: Cell cycle organisation > DNA replication > preinitiation > origin recognition complex

Genes assigned to this bin (1):
- CDE08G0676
